Growth and developmental processes

Organism: Ananas comosus
Source: Plant Reactome R-ACO-9030769; GO: developmental process (GO:0032502)

Inferred computationally, by protein orthology, from the curated rice pathway; names of forms and residue numbers follow that pathway's proteins.

Child pathways:
- Reproductive structure development
- Vegetative structure development

Genes (sub-pathways included) (143): Aco000485.1.path1, Aco000707.1.path1, Aco000772.1.path1, Aco000904.1.path1, Aco001836.1.path1, Aco002309.1.path1, Aco003358.1.path1, Aco003778.1.path1, Aco004045.1.path1, Aco004326.1.path1, Aco004328.1.path1, Aco004925.1.path1, Aco005016.1.path1, Aco005634.1.path1, Aco006199.1.path1, Aco006705.1.path1, Aco006907.1.path1, Aco007022.1.path1, Aco007102.1.path1, Aco007749.1.path1, Aco007973.1.path1, Aco008436.1.path1, Aco008550.1.path1, Aco008982.1.path1, Aco009063.1.path1, Aco010683.1.path1, Aco010848.1.path1, Aco011403.1.path1, Aco011534.1.path1, Aco011823.1.path1, Aco012988.1.path1, Aco013181.1.path1, Aco013633.1.path1, Aco014378.1.path1, Aco014831.1.path1, Aco015073.1.path1, Aco015203.1.path1, Aco015622.1.path1, Aco016635.1.path1, Aco016995.1.path1, Aco017032.1.path1, Aco017824.1.path1, Aco018422.1.path1, Aco018505.1.path1, Aco018810.1.path1, Aco018845.1.path1, Aco018978.1.path1, Aco019537.1.path1, Aco019540.1.path1, Aco020454.1.path1, Aco021382.1.path1, Aco021760.1.path1, Aco022320.1.path1, Aco022675.1.path1, Aco023287.1.path1, Aco023494.1.path1, Aco023992.1.path1, Aco024262.1.path1, Aco024579.1.path1, Aco024729.1.path1, Aco025425.1.path1, Aco026090.1.path1, Aco026355.1.path1, Aco027840.1.path1, Aco027869.1.path1, Aco029085.1.path1, Aco029197.1.path1, Aco030281.1.path1, LOC109703565, LOC109703581, LOC109706510, LOC109706552, LOC109706660, LOC109706676, LOC109706847, LOC109707636, LOC109708862, LOC109709018, LOC109711029, LOC109711121, LOC109711300, LOC109711362, LOC109711396, LOC109711652, LOC109711724, LOC109712102, LOC109712185, LOC109712625, LOC109713767, LOC109714009, LOC109715217, LOC109715220, LOC109715268, LOC109715399, LOC109715489, LOC109715889, LOC109716013, LOC109716259, LOC109716520, LOC109716545, LOC109717062, LOC109717278, LOC109717375, LOC109717376, LOC109717417, LOC109717442, LOC109717868, LOC109718311, LOC109718374, LOC109718422, LOC109718660, LOC109718822, LOC109719024, LOC109719406, LOC109720451, LOC109720481, LOC109720733, LOC109721321, LOC109721327, LOC109721370, LOC109721465, LOC109721479, LOC109721972, LOC109722031, LOC109722432, LOC109722968, LOC109723377, LOC109723947, LOC109724020, LOC109724126, LOC109724712, LOC109725535, LOC109725702, LOC109725948, LOC109726401, LOC109726550, LOC109726582, LOC109726680, LOC109727093, LOC109728151, LOC109728524, LOC109728670, LOC109729018